AGORA2 Campylobacter jejuni subsp jejuni 414: Thiamine metabolism
Organism: Campylobacter jejuni subsp jejuni 414
7 reactions and 7 genes.

1. 4-amino-2-methyl-5-phosphomethylpyrimidine synthetase
   5-amino-1-(5-phospho-D-ribosyl)imidazole + Water + Nicotinamide adenine dinucleotide -> 4-Amino-2-methyl-5-phosphomethylpyrimidine + 2 Formate + 3 proton + Nicotinamide adenine dinucleotide - reduced  (cytosol)

2. phosphomethylpyrimidine kinase, EC 2.7.4.7
   4-Amino-2-methyl-5-phosphomethylpyrimidine + ATP -> 2-Methyl-4-amino-5-hydroxymethylpyrimidine diphosphate + ADP  (cytosol)
   Genes: Campylobacter_jejuni_subsp_jejuni_414__.RAST.CDS.1132

3. thiamine-phosphate diphosphorylase, EC 2.5.1.3
   2-Methyl-4-amino-5-hydroxymethylpyrimidine diphosphate + 4-Methyl-5-(2-phosphoethyl)-thiazole + proton -> Diphosphate + Thiamin monophosphate  (cytosol)
   Genes: Campylobacter_jejuni_subsp_jejuni_414__.RAST.CDS.1131

4. thiamine-phosphate kinase, EC 2.7.4.16
   ATP + Thiamin monophosphate -> ADP + Thiamine diphosphate  (cytosol)
   Genes: Campylobacter_jejuni_subsp_jejuni_414__.RAST.CDS.1564

5. hydroxymethylpyrimidine kinase (ATP), EC 2.7.1.49
   4-Amino-5-hydroxymethyl-2-methylpyrimidine + ATP -> 4-Amino-2-methyl-5-phosphomethylpyrimidine + ADP + proton  (cytosol)
   Genes: Campylobacter_jejuni_subsp_jejuni_414__.RAST.CDS.1132

6. thiazole phosphate synthesis
   ATP + L-cysteine + 1-deoxy-D-xylulose 5-phosphate + L-tyrosine -> 4-Hydroxy-benzyl alcohol + 4-Methyl-5-(2-phosphoethyl)-thiazole + L-alanine + AMP + Carbon dioxide + Water + proton + Diphosphate  (cytosol)
   Genes: Campylobacter_jejuni_subsp_jejuni_414__.RAST.CDS.1087 and unknown gene and Campylobacter_jejuni_subsp_jejuni_414__.RAST.CDS.1086 and Campylobacter_jejuni_subsp_jejuni_414__.RAST.CDS.1085 and Campylobacter_jejuni_subsp_jejuni_414__.RAST.CDS.137 and unknown gene

7. Thiamin Pyrophosphokinase (Ec 2.7.6.2)
   ATP + Thiamin -> AMP + proton + Thiamine diphosphate  (cytosol)

Genes: Campylobacter_jejuni_subsp_jejuni_414__.RAST.CDS.1132, Campylobacter_jejuni_subsp_jejuni_414__.RAST.CDS.1087, Campylobacter_jejuni_subsp_jejuni_414__.RAST.CDS.1086, Campylobacter_jejuni_subsp_jejuni_414__.RAST.CDS.1085, Campylobacter_jejuni_subsp_jejuni_414__.RAST.CDS.137, Campylobacter_jejuni_subsp_jejuni_414__.RAST.CDS.1564, Campylobacter_jejuni_subsp_jejuni_414__.RAST.CDS.1131